S-adenosyl-L-methionine biosynthesis in Kribbella caucasensis

Class: Amino-acid biosynthesis. Proteins placed by automatic annotation (unreviewed entries).

Sub-pathway: S-adenosyl-L-methionine from L-methionine
Step 1 of 1: methionine adenosyltransferase (EC 2.5.1.6). Genes: metK (EV643_107231, A0A4R6KDP4)
  L-methionine + ATP + H2O = S-adenosyl-L-methionine + phosphate + diphosphate [RHEA:21080]
